UMP biosynthesis via de novo pathway in Halobacterium bonnevillei

Class: Pyrimidine metabolism. Proteins placed by automatic annotation (unreviewed entries).

Sub-pathway: (S)-dihydroorotate from bicarbonate
Step 1 of 3: carbamoyl-phosphate synthase (glutamine-hydrolyzing) (EC 6.3.5.5); glutaminase (EC 3.5.1.2). Genes: carA (GRX66_10085, A0A6B0SK95)
  hydrogencarbonate + L-glutamine + 2 ATP + H2O = carbamoyl phosphate + L-glutamate + 2 ADP + phosphate + 2 H(+) [RHEA:18633]
  L-glutamine + H2O = L-glutamate + NH4(+) [RHEA:15889]
Step 2 of 3: aspartate carbamoyltransferase (EC 2.1.3.2). Genes: pyrB (GRX66_05445, A0A6B0SM82)
  carbamoyl phosphate + L-aspartate = N-carbamoyl-L-aspartate + phosphate + H(+) [RHEA:20013]

Sub-pathway: orotate from (S)-dihydroorotate (quinone route)
Step 1 of 1: dihydroorotate dehydrogenase (quinone) (EC 1.3.5.2). Genes: pyrD (GRX66_09035, A0A6B0SMJ4)
  (S)-dihydroorotate + a quinone = orotate + a quinol [RHEA:30187]

Sub-pathway: UMP from orotate
Step 2 of 2: orotidine-5'-phosphate decarboxylase (EC 4.1.1.23). Genes: pyrF (GRX66_07685, A0A6B0SND2)
  orotidine 5'-phosphate + H(+) = UMP + CO2 [RHEA:11596]
